Lactobacillus parakefiri strain KR (Tjmoutinho/Lactobacillus), a genome-scale metabolic model of Lentilactobacillus parakefiri: subsystems with one or two reactions
The model file names no subsystems; reactions are grouped by the subsystem or pathway that their identifiers have in BiGG, VMH, KEGG or MetaCyc, so a group may be only a fragment of its pathway.

Limonene and pinene degradation
- H2O + NAD + trans-2-Methyl-5-isopropylhexa-2,5-dienal ⇌ NADH + 2 H+ + trans-2-Methyl-5-isopropylhexa-2,5-dienoic acid in the cytosol. trans-2-Methyl-5-isopropylhexa-2,5-dienal dehydrogenase (EC 1.2.1.-), encoded by 152332_._5_._peg_._1983.
- H2O + NAD + cis-2-Methyl-5-isopropylhexa-2,5-dienal ⇌ NADH + 2 H+ + cis-2-Methyl-5-isopropylhexa-2,5-dienoic acid in the cytosol. cis-2-Methyl-5-isopropylhexa-2,5-dienal dehydrogenase (EC 1.2.1.-), encoded by 152332_._5_._peg_._1983.

S-adenosyl-L-methionine cycle I
- S-Ribosylhomocysteine → Homocysteine + 4-5-dihydroxy-2-3-pentanedione in the cytosol. S-ribosylhomocysteine lyase (EC 4.4.1.21), encoded by 152332_._5_._peg_._576.

homospermidine biosynthesis
- Putrescine + Spermidine ⇌ 1,3-Propanediamine + Homospermidine in the cytosol. Spermidine:putrescine 4-aminobutyltransferase (propane-1,3-diamine-forming) (EC 2.5.1.44, 2.5.1.45), encoded by 152332_._5_._peg_._2494 or 152332_._5_._peg_._2495.

(aminomethyl)phosphonate degradation
- H2O + PPi → 2 Phosphate + H+ in the cytosol. diphosphate phosphohydrolase (EC 3.6.1.1), encoded by 152332_._5_._peg_._1668.

Tropane, piperidine and pyridine alkaloid biosynthesis
- 2 Putrescine ⇌ NH3 + Homospermidine in the cytosol. Putrescine:putrescine 4-aminobutyltransferase (ammonia-forming) (EC 2.5.1.44), encoded by 152332_._5_._peg_._2494 or 152332_._5_._peg_._2495.

Phosphonate and phosphinate metabolism
- CTP + Ciliatine ⇌ PPi + H+ + CMPciliatine in the cytosol. CTP:ethanolamine-phosphate cytidylyltransferase (EC 2.7.7.14), encoded by 152332_._5_._peg_._18.

Ascorbate and aldarate metabolism
- D-Mucic acid → H2O + 5-Dehydro-4-deoxy-D-glucarate in the cytosol. galactarate hydro-lyase (5-dehydro-4-deoxy-D-glucarate-forming) (EC 4.2.1.42), encoded by 152332_._5_._peg_._2491.
- Phosphate + H+ + GDP-L-galactose ⇌ GDP + L-Galactose 1-phosphate in the cytosol. rxn07493 (EC 2.7.7.-, 2.7.7.69), encoded by 152332_._5_._peg_._638.

Taurine and hypotaurine metabolism
- ATP + Acetate ⇌ ADP + Acetylphosphate in the cytosol. ATP:acetate phosphotransferase (EC 2.7.2.1, 2.7.2.15), encoded by 152332_._5_._peg_._1512 or 152332_._5_._peg_._732.
- Phosphate + Acetyl-CoA ⇌ CoA + Acetylphosphate in the cytosol. acetyl-CoA:phosphate acetyltransferase (EC 2.3.1.8), encoded by 152332_._5_._peg_._357.

2-deoxy-D-glucose 6-phosphate degradation
- NAD + 2-Deoxy-D-gluconate ⇌ NADH + H+ + 3-Dehydro-2-deoxy-D-gluconate in the cytosol. 2-deoxy-D-gluconate 3-dehydrogenase (EC 1.1.1.125), encoded by 152332_._5_._peg_._557.

Inositol phosphate metabolism
- H2O + Inositol 1-phosphate → Phosphate + L-Inositol in the cytosol. 1D-myo-Inositol 1-phosphate phosphohydrolase (EC 3.1.3.25), encoded by 152332_._5_._peg_._1591.
- H2O + Inositol 4-phosphate → Phosphate + L-Inositol in the cytosol. 1D-myo-Inositol 4-phosphate phosphohydrolase (EC 3.1.3.25), encoded by 152332_._5_._peg_._1591.

pyruvate fermentation to opines
- H2O + NAD + beta-Alanopine ⇌ NADH + Pyruvate + H+ + beta-Alanine in the cytosol. N-(D-1-carboxyethyl)-beta-alanine:NAD+ oxidoreductase (beta-alanine-forming) (EC 1.5.1.26), encoded by 152332_._5_._peg_._635.

Fatty Acid Degradation
- 2 Acetyl-CoA ⇌ CoA + Acetoacetyl-CoA in the cytosol. Acetyl-CoA:acetyl-CoA C-acetyltransferase (EC 2.3.1.9), encoded by 152332_._5_._peg_._228 or 152332_._5_._peg_._228.
- NAD + 1-Alcohol ⇌ NADH + H+ + RCHO in the cytosol. primary_alcohol:NAD+ oxidoreductase (EC 1.1.1.1, 1.1.1.71), encoded by 152332_._5_._peg_._1092 or 152332_._5_._peg_._11 or 152332_._5_._peg_._1160 or 152332_._5_._peg_._1495 or 152332_._5_._peg_._2279 or 152332_._5_._peg_._373.

L-proline biosynthesis II (from arginine)
- H2O + 2 H+ + Citrulline ⇌ CO2 + NH3 + Ornithine in the cytosol. L-Citrulline N5-carbamoyldihydrolase (EC 3.5.1.20), encoded by 152332_._5_._peg_._2111.

poly(ribitol phosphate) wall teichoic acid biosynthesis I (B. subtilis)
- UDP-N-acetyl-D-mannosamine + Undecaprenyl diphospho N-acetyl-glucosamine ⇌ UDP + N-Acetyl-beta-D-mannosaminyl-1,4-N-acetyl-D- glucosaminyldiphosphoundecaprenol in the cytosol. UDP-N-acetyl-D-mannosamine:N-acetyl-beta-D-glucosaminyldiphosphoundecaprenol beta-1,4-N-acetylmannosaminyltransferase (EC 2.4.1.187), encoded by 152332_._5_._peg_._1201.

Steroid biosynthesis
- S-Adenosyl-L-methionine + Cycloartenol ⇌ S-Adenosyl-homocysteine + H+ + 24-Methylenecycloartanol in the cytosol. rxn07312 (EC 2.1.1.41), encoded by 152332_._5_._peg_._636.
- S-Adenosyl-L-methionine + Zymosterol ⇌ S-Adenosyl-homocysteine + H+ + Fecosterol in the cytosol. S-Adenosyl-L-methionine:zymosterol C-methyltransferase (EC 2.1.1.41), encoded by 152332_._5_._peg_._636.

fructan biosynthesis
- 2 Sucrose ⇌ D-Glucose + 1F-beta-D-Fructosylsucrose in the cytosol. sucrose:sucrose 1'-beta-D-fructosyltransferase (EC 2.4.1.99), encoded by 152332_._5_._peg_._1202 or 152332_._5_._peg_._1249.

glycerol degradation I
- Glycerol [cytosol] ⇌ Glycerol [extracellular]. glycerol transport in/out via diffusion reversible, encoded by 152332_._5_._peg_._1060 or 152332_._5_._peg_._2497.

citrate lyase activation
- ATP + Dephospho-CoA ⇌ Adenine + 2'-(5''-triphosphoribosyl)-3'-dephospho-CoA in the cytosol. ATP:3'-dephospho-CoA 5-triphosphoribosyltransferase (EC 2.4.2.52, 2.7.8.25), encoded by 152332_._5_._peg_._794.

Clavulanic acid biosynthesis
- L-Arginine + Glyceraldehyde3-phosphate ⇌ Phosphate + H+ + L-N2-(2-Carboxyethyl)arginine in the cytosol. rxn03762 (EC 2.5.1.66), encoded by 152332_._5_._peg_._1831 or 152332_._5_._peg_._2203.

Aminobenzoate degradation
- H2O + Benzamide → NH3 + Benzoate in the cytosol. Acylamide aminohydrolase (EC 3.5.1.4), encoded by 152332_._5_._peg_._268.

Synthesis and degradation of ketone bodies
- H2O + Acetyl-CoA + Acetoacetyl-CoA → CoA + H+ + HMG-CoA in the cytosol. acetyl-CoA:acetoacetyl-CoA C-acetyltransferase (thioester-hydrolysing, carboxymethyl-forming) (EC 2.3.3.10, 4.1.3.5), encoded by 152332_._5_._peg_._722.

Arachidonic acid metabolism
- 2 GSH + 15(S)-HPETE ⇌ H2O + Oxidized glutathione + 15(S)-HETE in the cytosol. Glutathione: 15-HPETE oxidoreductase (EC 1.11.1.9), encoded by 152332_._5_._peg_._621.
- 2 GSH + 5(S)-HPETE ⇌ H2O + Oxidized glutathione + 5-HETE in the cytosol. Glutathione: 5-HPETE oxidoreductase (EC 1.11.1.9), encoded by 152332_._5_._peg_._621.

Ether lipid metabolism
- CMP + 2 H+ + Plasmenylethanolamine ⇌ CDPethanolamine + 1-Alkenyl-2-acylglycerol in the cytosol. rxn07261 (EC 2.7.8.1), encoded by 152332_._5_._peg_._912.
- CDPethanolamine + 1-Alkyl-2-acylglycerol ⇌ CMP + 2 H+ + 1-Alkyl-2-acylglycerophosphoethanolamine in the cytosol. CDPethanolamine:1-alkyl-2-acylglycerol ethanolaminephosphotransferase (EC 2.7.8.1), encoded by 152332_._5_._peg_._912.

Lipoic acid metabolism
- ATP + Lipoate ⇌ PPi + Lipoyl-AMP in the cytosol. ATP:lipoate adenylyltransferase (EC 2.7.7.63), encoded by 152332_._5_._peg_._1429 or 152332_._5_._peg_._1430 or 152332_._5_._peg_._2152 or 152332_._5_._peg_._2331 or 152332_._5_._peg_._2332 or 152332_._5_._peg_._2627 or 152332_._5_._peg_._482 or 152332_._5_._peg_._554.

Polycyclic aromatic hydrocarbon degradation
- H2O + NAD + 1-Hydroxy-2-naphthaldehyde ⇌ NADH + 2 H+ + 1-Hydroxy-2-naphthoate in the cytosol. rxn03921 (EC 1.2.1.-), encoded by 152332_._5_._peg_._1983.
- H2O + NAD + o-Formylbenzoic acid ⇌ NADH + 2 H+ + Phthalate in the cytosol. 2-formylbenzoate:NAD+ oxidoreductase (EC 1.2.1.78), encoded by 152332_._5_._peg_._1983.

Chloroalkane and chloroalkene degradation
- NAD + trans-3-Chloro-2-propene-1-ol ⇌ NADH + H+ + 3-Chloroallyl aldehyde in the cytosol. trans-3-Chloro-2-propene-1-ol:NAD+ oxidoreductase (EC 1.1.1.1), encoded by 152332_._5_._peg_._1092 or 152332_._5_._peg_._11 or 152332_._5_._peg_._1160 or 152332_._5_._peg_._1495 or 152332_._5_._peg_._2279 or 152332_._5_._peg_._373.
- NAD + cis-3-Chloro-2-propene-1-ol ⇌ NADH + H+ + cis-3-Chloroallyl aldehyde in the cytosol. cis-3-Chloro-2-propene-1-ol:NAD+ oxidoreductase (EC 1.1.1.1), encoded by 152332_._5_._peg_._1092 or 152332_._5_._peg_._11 or 152332_._5_._peg_._1160 or 152332_._5_._peg_._1495 or 152332_._5_._peg_._2279 or 152332_._5_._peg_._373.

Flavone and flavonol biosynthesis
- S-Adenosyl-L-methionine + Apigenin ⇌ S-Adenosyl-homocysteine + H+ + Acacetin in the cytosol. S-Adenosyl-L-methionine:5,7,4'-trihydroxyflavone 4'-O-methyltransferase (EC 2.1.1.75), encoded by 152332_._5_._peg_._1104.

rubber biosynthesis
- Isopentenyldiphosphate + Farnesyldiphosphate → PPi + H+ + trans,trans,cis-Geranylgeranyl diphosphate in the cytosol. Farnesyl diphosphate:Isopentenyl diphosphate farnesyl cistransferase (EC 2.5.1.-), encoded by 152332_._5_._peg_._708.

Nitrogen metabolism
- H2O + NADP + Nitrite ⇌ NADPH + H+ + Nitrate in the cytosol. nitrite:NADP+ oxidoreductase (EC 1.7.1.2, 1.7.1.3), encoded by 152332_._5_._peg_._1351.

sophoraflavanone G biosynthesis
- DMAPP + Leachianone G ⇌ PPi + H+ + Sophoraflavanone G in the cytosol. dimethylallyl-diphosphate:leachianone-G 2''-dimethylallyltransferase (EC 2.5.1.71), encoded by 152332_._5_._peg_._1725.
- DMAPP + Naringenin ⇌ PPi + H+ + Flavaprenin in the cytosol. dimethylallyl-diphosphate:naringenin 8-dimethylallyltransferase (EC 2.5.1.70), encoded by 152332_._5_._peg_._2091.

heterolactic fermentation
- NAD + 6-Phospho-D-gluconate ⇌ NADH + CO2 + D-Ribulose5-phosphate in the cytosol. rxn11040 (EC 1.1.1.343, 1.1.1.44), encoded by 152332_._5_._peg_._1141 or 152332_._5_._peg_._495.

ATP biosynthesis
- ADP [cytosol] + Phosphate [cytosol] + 4 H+ [extracellular] ⇌ H2O [cytosol] + ATP [cytosol] + 3 H+ [cytosol]. F(1)-ATPase (EC 3.6.3.14, 7.1.2.2), encoded by 152332_._5_._peg_._786 and 152332_._5_._peg_._787 and 152332_._5_._peg_._788 and 152332_._5_._peg_._789.

D-Alanine metabolism
- L-Alanine ⇌ D-Alanine in the cytosol. alanine racemase (EC 5.1.1.1), encoded by 152332_._5_._peg_._2214 or 152332_._5_._peg_._52.
- ATP + 2 D-Alanine → ADP + Phosphate + H+ + Ala-Ala in the cytosol. D-AlanineD-Alanine ligase (ADP-forming) (EC 6.3.2.4), no gene assigned.

Citrate cycle (TCA cycle)
- L-Malate ⇌ H2O + Fumarate in the cytosol. (S)-malate hydro-lyase (fumarate-forming) (EC 4.2.1.2), encoded by 152332_._5_._peg_._157.

Lipopolysaccharide biosynthesis
- CTP + KDO → PPi + H+ + CMP-KDO in the cytosol. CTP:3-deoxy-D-manno-octulosonate cytidylyltransferase (EC 2.7.7.38), encoded by 152332_._5_._peg_._707.

superpathway of methylglyoxal degradation
- D-Lactate + Ubiquinone-8 → Pyruvate + Ubiquinol-8 in the cytosol. D-lactate dehydrogenase (EC 1.1.-.-, 1.1.2.4, 1.1.5.-), encoded by 152332_._5_._peg_._1004 or 152332_._5_._peg_._1436 or 152332_._5_._peg_._2400 or 152332_._5_._peg_._715.

dibenzothiophene desulfurization
- H2O + 2'-Hydroxybiphenyl-2-sulfinate ⇌ Sulfite + 2-Biphenylol in the cytosol. 2'-hydroxybiphenyl-2-sulfinate sulfohydrolase (EC 3.13.1.3), encoded by 152332_._5_._peg_._103 or 152332_._5_._peg_._104.

lactose degradation II
- H2O + 3-Ketolactose ⇌ beta-D-Glucose + 3-Keto-beta-D-galactose in the cytosol. 3-Ketolactose galactohydrolase (EC 3.2.1.23), encoded by 152332_._5_._peg_._264.

Carotenoid biosynthesis
- Violaxanthin ⇌ Neoxanthin in the cytosol. violaxanthin-neoxanthin isomerase (epoxide-opening) (EC 5.3.99.9), encoded by 152332_._5_._peg_._1216 or 152332_._5_._peg_._1237 or 152332_._5_._peg_._2430.
- 9'-cis-Neoxanthin ⇌ 9-cis-Violaxanthin in the cytosol. violaxanthin-neoxanthin isomerase (epoxide-opening) (EC 5.3.99.9), encoded by 152332_._5_._peg_._1216 or 152332_._5_._peg_._1237 or 152332_._5_._peg_._2430.

Cyanoamino acid metabolism
- (Z)-Phenylacetaldehyde oxime ⇌ H2O + Benzyl cyanide in the cytosol. (Z)-phenylacetaldehyde-oxime hydro-lyase (EC 4.99.1.7), encoded by 152332_._5_._peg_._2214.

Metabolism of xenobiotics by cytochrome P450
- NADH + H+ + Chloral hydrate ⇌ H2O + NAD + Trichloroethanol in the cytosol. Trichloroethanol:NAD+ oxidoreductase (EC 1.1.1.1), encoded by 152332_._5_._peg_._1092 or 152332_._5_._peg_._11 or 152332_._5_._peg_._1160 or 152332_._5_._peg_._1495 or 152332_._5_._peg_._2279 or 152332_._5_._peg_._373.

Glycosphingolipid biosynthesis - ganglio series
- CMP-N-acetylneuraminate + GM3 ⇌ CMP + H+ + GD3 in the cytosol. CMP-N-acetylneuraminate:alpha-N-acetylneuraminyl-2,3-beta-D-galactoside alpha-2,8-N-acetylneuraminyltransferase (EC 2.4.99.8), encoded by 152332_._5_._peg_._1708.
- H2O + GM1 ⇌ Galactose + GM2 in the cytosol. D-Galactosyl-N-acetyl-D-galactosaminyl-(N-acetylneuraminyl)-D- galactosyl-D-glucosylceramide galactohydrolase (EC 3.2.1.23), encoded by 152332_._5_._peg_._264.

Benzoate degradation
- H+ + 4-Carboxymuconolactone → CO2 + 3-oxoadipate-enol-lactone in the cytosol. 4-Carboxymuconolactone carboxy-lyase (EC 4.1.1.44), encoded by 152332_._5_._peg_._1106.

Zeatin biosynthesis
- ATP + DMAPP ⇌ PPi + H+ + Isopentenyl-ATP in the cytosol. 2-Isopentenyl-diphosphate:ATP delta2-isopentenyltransferase (EC 2.5.1.-, 2.5.1.112), encoded by 152332_._5_._peg_._1660.
- ADP + DMAPP ⇌ PPi + H+ + Isopentenyl-ADP in the cytosol. 2-Isopentenyl-diphosphate:ADP delta2-isopentenyltransferase (EC 2.5.1.-, 2.5.1.112), encoded by 152332_._5_._peg_._1660.

L-lysine biosynthesis V
- NADPH + H+ + N2-Acetyl-L-aminoadipyl-delta-phosphate → NADP + Phosphate + N2-Acetyl-L-aminoadipate semialdehyde in the cytosol. rxn04658 (EC 1.2.1.-), encoded by 152332_._5_._peg_._1983.

Sesquiterpenoid and triterpenoid biosynthesis
- Farnesyldiphosphate ⇌ PPi + H+ + alpha-Farnesene in the cytosol. (2E,6E)-farnesyl-diphosphate lyase [(3E,6E)-alpha-farnesene-forming] (EC 4.2.3.46), encoded by 152332_._5_._peg_._966.

Drug metabolism - other enzymes
- PRPP + 5-FU ⇌ PPi + 5-Fluorouridine monophosphate in the cytosol. 5-fluorouridine monophosphate:diphosphate phospho-alpha-D-ribosyl-transferase (EC 2.4.2.10), encoded by 152332_._5_._peg_._1619.
- H2O + H+ + 5'-Deoxy-5-fluorocytidine ⇌ NH3 + Doxifluridine in the cytosol. 5'-deoxy-5-fluorocytidine aminohydrolase (EC 3.5.4.5), encoded by 152332_._5_._peg_._1711.

Styrene degradation
- H2O + Acrylamide → NH3 + Acrylate in the cytosol. AMID5 (EC 3.5.1.4), encoded by 152332_._5_._peg_._268.

C5-Branched dibasic acid metabolism
- CO2 + 2-Oxobutyrate ⇌ H+ + Methyloxaloacetate in the cytosol. methyloxaloacetate carboxy-lyase (2-oxobutanoate-forming) (EC 4.1.1.3), encoded by 152332_._5_._peg_._2081.

Tyrosine metabolism
- O2 + 2 p-hydroxyphenylpyruvate ⇌ 2 CO2 + 2 4-Hydroxyphenylacetate in the cytosol. 4-Hydroxyphenylpyruvate:oxygen oxidoreductase (decarboxylating) (EC 1.2.3.13), encoded by 152332_._5_._peg_._2454 or 152332_._5_._peg_._818.
- NAD + 3,4-Dihydroxyphenylethyleneglycol ⇌ NADH + H+ + 3,4-Dihydroxymandelaldehyde in the cytosol. 3,4-Dihydroxyphenylethyleneglycol:NAD+ oxidoreductase (EC 1.1.1.1), encoded by 152332_._5_._peg_._1092 or 152332_._5_._peg_._11 or 152332_._5_._peg_._1160 or 152332_._5_._peg_._1495 or 152332_._5_._peg_._2279 or 152332_._5_._peg_._373.

sedoheptulose bisphosphate bypass
- ATP + Sedoheptulose7-phosphate ⇌ ADP + H+ + Sedoheptulose 1,7-bisphosphate in the cytosol. ATP:Sedoheptulose 7-phosphate 1-phosphotransferase (EC 2.7.1.11), encoded by 152332_._5_._peg_._1827 or 152332_._5_._peg_._2247.

pentose phosphate pathway (oxidative branch) I
- NADP + D-glucose-6-phosphate ⇌ NADPH + H+ + 6-phospho-D-glucono-1-5-lactone in the cytosol. D-glucose-6-phosphate:NADP+ 1-oxidoreductase (EC 1.1.1.363, 1.1.1.49), encoded by 152332_._5_._peg_._1143.

superpathway of pentose and pentitol degradation
- D-Arabinonate ⇌ H2O + 2-Dehydro-3-deoxy-D-xylonate in the cytosol. D-Arabinonate hydro-lyase (EC 4.2.1.5), encoded by 152332_._5_._peg_._1247 or 152332_._5_._peg_._1248.

L-leucine degradation I
- NAD + CoA + 4MOP → NADH + CO2 + Isovaleryl-CoA in the cytosol. 4-methyl-2-oxopentanoate:NAD+ oxidoreductase (CoA-mehtylpropanoylating) (EC 1.2.1.25), no gene assigned.

L-isoleucine degradation I
- NAD + CoA + 3MOP → NADH + CO2 + 2-Methylbutyryl-CoA in the cytosol. (S)-3-methyl-2-oxopentanoate:NAD+ 2-oxidoreductase (CoA-methylbutanoylating) (EC 1.2.1.-, 1.2.1.25), no gene assigned.

glycine betaine biosynthesis IV (from glycine)
- S-Adenosyl-homocysteine + H+ + BET → S-Adenosyl-L-methionine + Dimethylglycine in the cytosol. S-adenosyl-L-methionine:N,N-dimethylglycine N-methyltransferase (EC 2.1.1.-, 2.1.1.157, 2.1.1.161), no gene assigned.
- S-Adenosyl-homocysteine + H+ + Dimethylglycine → S-Adenosyl-L-methionine + Sarcosine in the cytosol. S-adenosyl-L-methionine:sarcosine N-methyltransferase (EC 2.1.1.-, 2.1.1.156, 2.1.1.157), no gene assigned.

enterobacterial common antigen biosynthesis
- UDP-N-acetylglucosamine + Undecaprenylphosphate → UMP + Undecaprenyl diphospho N-acetyl-glucosamine in the cytosol. UDP-N-acetyl-D-glucosamine:undecaprenyl-phosphate N-acetyl-D-glucosamine phosphotransferase (EC 2.7.8.33), no gene assigned.